EMBL GEMs Saprospira grandis str Lewin: Glycine and Serine Metabolism
Organism: Saprospira grandis str Lewin
7 reactions and 10 genes.
The model file names no subsystems; reactions are grouped by the subsystem or pathway that their identifiers have in BiGG, VMH, KEGG or MetaCyc, so a group may be only a fragment of its pathway.

- NADP+ + D-Serine ⇌ 2-Aminomalonate semialdehyde + H+ + NADPH in the cytosol. D-serine dehydrogenase, encoded by WP_015694162.1.
- NADP+ + L-Serine ⇌ 2-Aminomalonate semialdehyde + H+ + NADPH in the cytosol. L-serine dehydrogenase (EC 1.1.1.276), encoded by WP_015693225.1 or WP_015694162.1.
- L-Serine + 5,6,7,8-Tetrahydrofolate ⇌ Glycine + H2O + 5,10-Methylenetetrahydrofolate in the cytosol. Glycine hydroxymethyltransferase, reversible (EC 2.1.2.1), encoded by WP_014373000.1.
- Acetyl-CoA + Glycine ⇌ L-2-Amino-3-oxobutanoate + CoA in the cytosol. Glycine C-acetyltransferase (EC 2.3.1.37), encoded by WP_014373622.1.
- 3-Phospho-D-glycerate + NAD+ → 3-Phosphohydroxypyruvate + H+ + NADH in the cytosol. Phosphoglycerate dehydrogenase (EC 1.1.1.95), encoded by WP_014373584.1 or WP_015692282.1.
- 3-Phosphohydroxypyruvate + L-Glutamate → 2-Oxoglutarate + O-Phospho-L-serine in the cytosol. Phosphoserine transaminase (EC 2.6.1.52), encoded by WP_015692817.1.
- L-Serine → Ammonium + Pyruvate in the cytosol. L-serine deaminase (EC 4.3.1.19), encoded by WP_015691777.1 or WP_015692074.1 or WP_015694448.1.

Genes: WP_015694162.1, WP_014373000.1, WP_014373622.1, WP_015693225.1, WP_014373584.1, WP_015692282.1, WP_015692817.1, WP_015691777.1, WP_015692074.1, WP_015694448.1